Glycolysis in Rheinheimera mesophila

Class: Carbohydrate degradation. Proteins placed by automatic annotation (unreviewed entries).

Sub-pathway: D-glyceraldehyde 3-phosphate and glycerone phosphate from D-glucose
Step 2 of 4: glucose-6-phosphate isomerase (EC 5.3.1.9). Genes: pgi (EIK76_06145, A0A3P3QTQ1)
  alpha-D-glucose 6-phosphate = beta-D-fructose 6-phosphate [RHEA:11816]
Step 3 of 4: 6-phosphofructokinase (EC 2.7.1.11). Genes: EIK76_00950 (A0A0M2T8G0)
  beta-D-fructose 6-phosphate + ATP = beta-D-fructose 1,6-bisphosphate + ADP + H(+) [RHEA:16109]
Step 4 of 4: fructose-bisphosphate aldolase (EC 4.1.2.13). Genes: EIK76_15465 (A0A3P3QFL7)
  beta-D-fructose 1,6-bisphosphate = D-glyceraldehyde 3-phosphate + dihydroxyacetone phosphate [RHEA:14729]

Sub-pathway: D-glyceraldehyde 3-phosphate from glycerone phosphate
Step 1 of 1: triose-phosphate isomerase (EC 5.3.1.1). Genes: tpiA (EIK76_13095, A0A3P3QDW3)
  D-glyceraldehyde 3-phosphate = dihydroxyacetone phosphate [RHEA:18585]

Sub-pathway: pyruvate from D-glyceraldehyde 3-phosphate
Step 2 of 5: phosphoglycerate kinase (EC 2.7.2.3). Genes: pgk (EIK76_15460, A0A3P3QF97)
  (2R)-3-phosphoglycerate + ATP = (2R)-3-phospho-glyceroyl phosphate + ADP [RHEA:14801]
Step 3 of 5: phosphoglycerate mutase (2,3-diphosphoglycerate-dependent) (EC 5.4.2.11); phosphoglycerate mutase (2,3-diphosphoglycerate-independent) (EC 5.4.2.12). Genes: gpmI (EIK76_07230, A0A3P3QRK6)
  (2R)-2-phosphoglycerate = (2R)-3-phosphoglycerate [RHEA:15901]
Step 4 of 5: phosphopyruvate hydratase (EC 4.2.1.11). Genes: eno (EIK76_05750, A0A3P3QQU9)
  (2R)-2-phosphoglycerate = phosphoenolpyruvate + H2O [RHEA:10164]
Step 5 of 5: pyruvate kinase (EC 2.7.1.40). Genes: pyk (EIK76_00960, A0A3P3QN71)
  pyruvate + ATP = phosphoenolpyruvate + ADP + H(+) [RHEA:18157]
